Organism: Prasinoderma coloniale
Source: MapMan bin assignment (PLAZA 5.0)

Component psRPS1 (1):
PRCOL_00002737

Component psRPS10 (1):
PRCOL_00000430

Component psRPS13 or mtRPS13 (1):
PRCOL_00004293

Component psRPS20 (1):
PRCOL_00006685

Component psRPS21 or mtRPS21 (1):
PRCOL_00002490

Component psRPS5 (1):
PRCOL_00000384

Component psRPS6 (1):
PRCOL_00004690

MapMan bin: Protein biosynthesis > organelle machinery > plastidial ribosome > small ribosomal subunit proteome
Identifier: 17.7.2.2
Parent bin: Protein biosynthesis > organelle machinery > plastidial ribosome
Child terms with annotated genes: Protein biosynthesis > organelle machinery > plastidial ribosome > small ribosomal subunit proteome > component psRPS1 (1); Protein biosynthesis > organelle machinery > plastidial ribosome > small ribosomal subunit proteome > component psRPS10 (1); Protein biosynthesis > organelle machinery > plastidial ribosome > small ribosomal subunit proteome > component psRPS13 or mtRPS13 (1); Protein biosynthesis > organelle machinery > plastidial ribosome > small ribosomal subunit proteome > component psRPS20 (1); Protein biosynthesis > organelle machinery > plastidial ribosome > small ribosomal subunit proteome > component psRPS21 or mtRPS21 (1); Protein biosynthesis > organelle machinery > plastidial ribosome > small ribosomal subunit proteome > component psRPS5 (1); Protein biosynthesis > organelle machinery > plastidial ribosome > small ribosomal subunit proteome > component psRPS6 (1)
